Clusters of the STRING functional association network
Organism: Phaseolus vulgaris
Each line gives the genes, then the name.

V7B6T1_PHAVU, V7C0T8_PHAVU, V7C4E8_PHAVU, V7C9Q4_PHAVU, V7CCT2_PHAVU, V7CM82_PHAVU -> Transcription factor TFIIA complex, and Transcription factor TFIIF complex
V5N8U0_PHAVU, V7AD36_PHAVU, V7AL44_PHAVU, V7ARX5_PHAVU, V7AUR0_PHAVU, V7B3G1_PHAVU, V7BA71_PHAVU, V7BHY2_PHAVU, V7BI57_PHAVU, V7BIU1_PHAVU, V7BKZ8_PHAVU, V7BME8_PHAVU, V7BSL8_PHAVU, V7C3Z8_PHAVU, V7C5H6_PHAVU, V7C708_PHAVU, V7CA59_PHAVU, V7CBT1_PHAVU, V7CKF5_PHAVU, V7CR21_PHAVU, V7CVL5_PHAVU -> RNA polymerase II, core complex, and Spt4 superfamily
V5N8U0_PHAVU, V7AD36_PHAVU, V7AL44_PHAVU, V7AUR0_PHAVU, V7B3G1_PHAVU, V7BA71_PHAVU, V7BIU1_PHAVU, V7BKZ8_PHAVU, V7BME8_PHAVU, V7BSL8_PHAVU, V7C3Z8_PHAVU, V7C5H6_PHAVU, V7CBT1_PHAVU, V7CKF5_PHAVU, V7CVL5_PHAVU -> RNA polymerase II, core complex, and SANT associated
V5N8U0_PHAVU, V7AD36_PHAVU, V7AL44_PHAVU, V7AUR0_PHAVU, V7BA71_PHAVU, V7BKZ8_PHAVU, V7BME8_PHAVU, V7C3Z8_PHAVU, V7CBT1_PHAVU, V7CKF5_PHAVU -> RNA polymerase II, core complex
V7AD36_PHAVU, V7AL44_PHAVU, V7AUR0_PHAVU, V7BA71_PHAVU, V7CKF5_PHAVU -> RNA polymerase, RBP11-like subunit, and RNA polymerase Rpb6
V7BHY2_PHAVU, V7BI57_PHAVU, V7C708_PHAVU, V7CA59_PHAVU, V7CR21_PHAVU -> Mixed, incl. Spt4 superfamily, and SHS2 domain found in N terminus of Rpb7p/Rpc25p/MJ0397
PVTBP2, PVTBP1, V7APN4_PHAVU, V7ATA8_PHAVU, V7ATN6_PHAVU, V7B109_PHAVU, V7B3S2_PHAVU, V7B9H4_PHAVU, V7BH45_PHAVU, V7BHJ5_PHAVU, V7BJT6_PHAVU, V7BPM2_PHAVU, V7CAF2_PHAVU, V7CAW8_PHAVU, V7CJ31_PHAVU, V7CRS9_PHAVU, V7CT24_PHAVU, V7CUX8_PHAVU, V7CV70_PHAVU, V7CW68_PHAVU -> Transcription factor TFIID complex
V7APN4_PHAVU, V7ATA8_PHAVU, V7ATN6_PHAVU, V7B109_PHAVU, V7B3S2_PHAVU, V7B9H4_PHAVU, V7BH45_PHAVU, V7BJT6_PHAVU, V7BPM2_PHAVU, V7CAF2_PHAVU, V7CAW8_PHAVU, V7CJ31_PHAVU, V7CRS9_PHAVU, V7CT24_PHAVU, V7CV70_PHAVU -> Transcription factor TFIID complex
V7APN4_PHAVU, V7ATA8_PHAVU, V7B9H4_PHAVU, V7BH45_PHAVU, V7BJT6_PHAVU, V7BPM2_PHAVU, V7CAF2_PHAVU, V7CJ31_PHAVU, V7CRS9_PHAVU, V7CV70_PHAVU -> Transcription factor TFIID complex
V7APN4_PHAVU, V7BH45_PHAVU, V7CAF2_PHAVU, V7CJ31_PHAVU, V7CRS9_PHAVU -> Transcription factor TFIID complex
T2DMP5_PHAVU, V7AEJ3_PHAVU, V7AES6_PHAVU, V7AFW1_PHAVU, V7AGC8_PHAVU, V7AGN1_PHAVU, V7AKM7_PHAVU, V7AMM4_PHAVU, V7AP23_PHAVU, V7APQ8_PHAVU, V7ASU8_PHAVU, V7B0K2_PHAVU, V7B1N3_PHAVU, V7B355_PHAVU, V7B3A5_PHAVU, V7B4C7_PHAVU, V7B7V3_PHAVU, V7BC56_PHAVU, V7BEN4_PHAVU, V7BNG0_PHAVU, V7BSM5_PHAVU, V7C0B7_PHAVU, V7C304_PHAVU, V7C6F8_PHAVU, V7CB57_PHAVU, V7CFY5_PHAVU, V7CIE6_PHAVU, V7CIJ9_PHAVU, V7CJG9_PHAVU, V7CKE9_PHAVU, V7CKS3_PHAVU, V7CUN6_PHAVU, V7CUP2_PHAVU, V7CWE4_PHAVU, V7CX97_PHAVU, V7CXU1_PHAVU, V7CYZ2_PHAVU, V7D233_PHAVU -> RNA Polymerase III Transcription, and DNA-directed RNA polymerases I and III subunit AC19
T2DMP5_PHAVU, V7AES6_PHAVU, V7AFW1_PHAVU, V7AGC8_PHAVU, V7AKM7_PHAVU, V7AMM4_PHAVU, V7AP23_PHAVU, V7APQ8_PHAVU, V7ASU8_PHAVU, V7B0K2_PHAVU, V7B1N3_PHAVU, V7B355_PHAVU, V7B3A5_PHAVU, V7B4C7_PHAVU, V7BC56_PHAVU, V7BEN4_PHAVU, V7BNG0_PHAVU, V7BSM5_PHAVU, V7C0B7_PHAVU, V7C304_PHAVU, V7C6F8_PHAVU, V7CB57_PHAVU, V7CFY5_PHAVU, V7CIE6_PHAVU, V7CJG9_PHAVU, V7CKE9_PHAVU, V7CX97_PHAVU, V7CXU1_PHAVU, V7CYZ2_PHAVU, V7D233_PHAVU -> RNA polymerase III complex, and RNA Polymerase I Transcription Initiation
V7AES6_PHAVU, V7AFW1_PHAVU, V7AKM7_PHAVU, V7AP23_PHAVU, V7ASU8_PHAVU, V7B0K2_PHAVU, V7B3A5_PHAVU, V7BC56_PHAVU, V7C6F8_PHAVU, V7CB57_PHAVU, V7CFY5_PHAVU, V7CIE6_PHAVU, V7CJG9_PHAVU, V7CYZ2_PHAVU, V7D233_PHAVU -> RNA polymerase III complex
V7AES6_PHAVU, V7AFW1_PHAVU, V7AKM7_PHAVU, V7AP23_PHAVU, V7B3A5_PHAVU, V7BC56_PHAVU, V7C6F8_PHAVU, V7CFY5_PHAVU, V7CIE6_PHAVU, V7CYZ2_PHAVU -> RNA polymerase III complex
V7AFW1_PHAVU, V7AKM7_PHAVU, V7B3A5_PHAVU, V7BC56_PHAVU, V7C6F8_PHAVU -> DNA-directed RNA polymerase
T2DMP5_PHAVU, V7AMM4_PHAVU, V7B1N3_PHAVU, V7B355_PHAVU, V7B4C7_PHAVU, V7BEN4_PHAVU, V7BNG0_PHAVU, V7BSM5_PHAVU, V7C0B7_PHAVU, V7CX97_PHAVU, V7CXU1_PHAVU -> RNA Polymerase I Transcription Initiation
T2DMP5_PHAVU, V7AMM4_PHAVU, V7B1N3_PHAVU, V7BNG0_PHAVU, V7CX97_PHAVU -> Transcription initiation from RNA polymerase I promoter, and RNA polymerases D
V7AEJ3_PHAVU, V7CIJ9_PHAVU, V7CKS3_PHAVU, V7CUP2_PHAVU, V7CWE4_PHAVU -> Brf1, TBP-binding domain, and Transcription factor IIIC subunit Tfc1/Sfc1
V7ALT6_PHAVU, V7APN8_PHAVU, V7AVL1_PHAVU, V7AWG8_PHAVU, V7AXH7_PHAVU, V7AYN7_PHAVU, V7AZ58_PHAVU, V7B0J3_PHAVU, V7B1B3_PHAVU, V7BAV5_PHAVU, V7BD96_PHAVU, V7BK61_PHAVU, V7BK97_PHAVU, V7BLV8_PHAVU, V7BLW1_PHAVU, V7BMW4_PHAVU, V7BMX0_PHAVU, V7BPJ6_PHAVU, V7BQ28_PHAVU, V7BQW8_PHAVU, V7BQX3_PHAVU, V7BUR3_PHAVU, V7C2U5_PHAVU, V7C6X3_PHAVU, V7CDJ7_PHAVU, V7CIA8_PHAVU, V7CJ79_PHAVU, V7CM57_PHAVU, V7CNP3_PHAVU, V7CNY6_PHAVU, V7CPL2_PHAVU, V7CV49_PHAVU, V7CW47_PHAVU, V7CYR4_PHAVU, V7CZ06_PHAVU -> Transcription elongation factor complex, and Protein IWS1 homolog 1/2
V7ALT6_PHAVU, V7APN8_PHAVU, V7AVL1_PHAVU, V7AWG8_PHAVU, V7AXH7_PHAVU, V7AYN7_PHAVU, V7AZ58_PHAVU, V7B0J3_PHAVU, V7B1B3_PHAVU, V7BAV5_PHAVU, V7BD96_PHAVU, V7BLV8_PHAVU, V7BLW1_PHAVU, V7BPJ6_PHAVU, V7BQ28_PHAVU, V7BQW8_PHAVU, V7BQX3_PHAVU, V7BUR3_PHAVU, V7C2U5_PHAVU, V7C6X3_PHAVU, V7CDJ7_PHAVU, V7CIA8_PHAVU, V7CJ79_PHAVU, V7CM57_PHAVU, V7CNY6_PHAVU, V7CPL2_PHAVU, V7CV49_PHAVU, V7CYR4_PHAVU, V7CZ06_PHAVU -> Transcription elongation factor complex, and Protein IWS1 homolog 1/2
V7ALT6_PHAVU, V7APN8_PHAVU, V7AVL1_PHAVU, V7AWG8_PHAVU, V7AYN7_PHAVU, V7AZ58_PHAVU, V7B0J3_PHAVU, V7B1B3_PHAVU, V7BAV5_PHAVU, V7BLV8_PHAVU, V7BLW1_PHAVU, V7BPJ6_PHAVU, V7BQW8_PHAVU, V7BQX3_PHAVU, V7BUR3_PHAVU, V7C2U5_PHAVU, V7CDJ7_PHAVU, V7CIA8_PHAVU, V7CJ79_PHAVU, V7CNY6_PHAVU, V7CPL2_PHAVU, V7CV49_PHAVU, V7CYR4_PHAVU, V7CZ06_PHAVU -> Transcription elongation factor complex, and Protein IWS1 homolog 1/2
V7ALT6_PHAVU, V7APN8_PHAVU, V7AWG8_PHAVU, V7AYN7_PHAVU, V7B1B3_PHAVU, V7BLV8_PHAVU, V7BLW1_PHAVU, V7BPJ6_PHAVU, V7BQW8_PHAVU, V7BQX3_PHAVU, V7BUR3_PHAVU, V7C2U5_PHAVU, V7CIA8_PHAVU, V7CJ79_PHAVU, V7CV49_PHAVU, V7CYR4_PHAVU -> FACT complex, and Cdc73/Paf1 complex
V7APN8_PHAVU, V7AYN7_PHAVU, V7B1B3_PHAVU, V7BLV8_PHAVU, V7BLW1_PHAVU, V7BPJ6_PHAVU, V7BQX3_PHAVU, V7BUR3_PHAVU, V7C2U5_PHAVU, V7CIA8_PHAVU, V7CJ79_PHAVU -> FACT complex, and Cdc73/Paf1 complex
V7APN8_PHAVU, V7AYN7_PHAVU, V7B1B3_PHAVU, V7C2U5_PHAVU, V7CIA8_PHAVU -> Cdc73/Paf1 complex
V7AEJ8_PHAVU, V7AQ21_PHAVU, V7AQ93_PHAVU, V7AQK7_PHAVU, V7AX32_PHAVU, V7AX69_PHAVU, V7AZX7_PHAVU, V7B171_PHAVU, V7B4F0_PHAVU, V7B549_PHAVU, V7B827_PHAVU, V7BBR3_PHAVU, V7BEL2_PHAVU, V7BFP0_PHAVU, V7BFZ3_PHAVU, V7BHB9_PHAVU, V7BNE4_PHAVU, V7BPB1_PHAVU, V7BQW4_PHAVU, V7BRH7_PHAVU, V7BSH0_PHAVU, V7BU13_PHAVU, V7BVP9_PHAVU, V7BY77_PHAVU, V7C059_PHAVU, V7C2A1_PHAVU, V7C4C0_PHAVU, V7C566_PHAVU, MED10, V7C998_PHAVU, V7CAU9_PHAVU, V7CFU8_PHAVU, V7CJA2_PHAVU, V7CN17_PHAVU, V7CR95_PHAVU, V7CUR3_PHAVU -> Mediator complex, and AMP-binding enzyme C-terminal domain
V7AQ21_PHAVU, V7AQK7_PHAVU, V7AX32_PHAVU, V7AX69_PHAVU, V7AZX7_PHAVU, V7B4F0_PHAVU, V7B549_PHAVU, V7B827_PHAVU, V7BBR3_PHAVU, V7BEL2_PHAVU, V7BFP0_PHAVU, V7BFZ3_PHAVU, V7BHB9_PHAVU, V7BNE4_PHAVU, V7BPB1_PHAVU, V7BRH7_PHAVU, V7BSH0_PHAVU, V7BU13_PHAVU, V7BVP9_PHAVU, V7BY77_PHAVU, V7C059_PHAVU, V7C2A1_PHAVU, V7C4C0_PHAVU, V7C566_PHAVU, MED10, V7C998_PHAVU, V7CAU9_PHAVU, V7CN17_PHAVU, V7CR95_PHAVU, V7CUR3_PHAVU -> Mixed, incl. Mediator complex, and Oxalate metabolic process
V7AQ21_PHAVU, V7AQK7_PHAVU, V7AX32_PHAVU, V7AX69_PHAVU, V7AZX7_PHAVU, V7B4F0_PHAVU, V7B549_PHAVU, V7BBR3_PHAVU, V7BEL2_PHAVU, V7BFP0_PHAVU, V7BHB9_PHAVU, V7BNE4_PHAVU, V7BRH7_PHAVU, V7BSH0_PHAVU, V7BU13_PHAVU, V7BVP9_PHAVU, V7BY77_PHAVU, V7C4C0_PHAVU, V7C566_PHAVU, MED10, V7C998_PHAVU, V7CAU9_PHAVU, V7CN17_PHAVU, V7CR95_PHAVU, V7CUR3_PHAVU -> Mediator complex, and O-FUCOSYLTRANSFERASE1-like
V7AQ21_PHAVU, V7AQK7_PHAVU, V7AX69_PHAVU, V7B4F0_PHAVU, V7B549_PHAVU, V7BBR3_PHAVU, V7BEL2_PHAVU, V7BFP0_PHAVU, V7BHB9_PHAVU, V7BNE4_PHAVU, V7BRH7_PHAVU, V7BSH0_PHAVU, V7BVP9_PHAVU, V7C4C0_PHAVU, V7C566_PHAVU, MED10, V7C998_PHAVU, V7CN17_PHAVU, V7CR95_PHAVU, V7CUR3_PHAVU -> Mediator complex, and O-FUCOSYLTRANSFERASE1-like
V7AQ21_PHAVU, V7AQK7_PHAVU, V7AX69_PHAVU, V7B4F0_PHAVU, V7BBR3_PHAVU, V7BFP0_PHAVU, V7BHB9_PHAVU, V7BRH7_PHAVU, V7BSH0_PHAVU, V7BVP9_PHAVU, V7C4C0_PHAVU, V7C566_PHAVU, MED10, V7C998_PHAVU, V7CR95_PHAVU -> Mixed, incl. Core mediator complex, and SMAD2/SMAD3:SMAD4 heterotrimer regulates transcription
V7AQ21_PHAVU, V7AQK7_PHAVU, V7BBR3_PHAVU, V7BFP0_PHAVU, V7BRH7_PHAVU, V7BVP9_PHAVU, V7C566_PHAVU, MED10, V7C998_PHAVU, V7CR95_PHAVU -> Core mediator complex, and Megasporocyte nucleus
V7AQ21_PHAVU, V7AQK7_PHAVU, V7BFP0_PHAVU, V7BRH7_PHAVU, MED10 -> Core mediator complex
V7AEE6_PHAVU, V7AMA4_PHAVU, V7BBI8_PHAVU, V7BS40_PHAVU, V7BWN4_PHAVU, V7BZB6_PHAVU, V7C838_PHAVU, V7C928_PHAVU, V7CAD4_PHAVU, V7CG51_PHAVU, V7CSS8_PHAVU -> Nuclear cyclin-dependent protein kinase holoenzyme complex, and Phosphorylation of RNA polymerase II C-terminal domain
V7AS03_PHAVU, V7B487_PHAVU, V7BBC7_PHAVU, V7BL51_PHAVU, V7BVP3_PHAVU, V7BXT2_PHAVU, V7CQS4_PHAVU, V7CTV4_PHAVU, V7CVI6_PHAVU, V7CXG5_PHAVU -> Ribosomal protein L12/P1/P2 family, and Calmodulin binding protein PICBP-like
V7AEE6_PHAVU, V7BBI8_PHAVU, V7BZB6_PHAVU, V7C838_PHAVU, V7CG51_PHAVU, V7CSS8_PHAVU -> Mixed, incl. Nuclear cyclin-dependent protein kinase holoenzyme complex, and Domain present in proteins, which are involved in regulation of nuclear pre-mRNA
V7AH01_PHAVU, V7AK91_PHAVU, V7AMX1_PHAVU, V7ARC6_PHAVU, V7AW83_PHAVU, V7AWE9_PHAVU, V7B371_PHAVU, V7B6R4_PHAVU, V7BBB1_PHAVU, V7BE25_PHAVU, V7BHV5_PHAVU, V7BHV7_PHAVU, V7BP43_PHAVU, V7BRT5_PHAVU, V7BWQ0_PHAVU, V7BX05_PHAVU, V7C5J1_PHAVU, V7C830_PHAVU, V7C8N7_PHAVU, V7CEE5_PHAVU, V7CEW7_PHAVU, V7CI30_PHAVU, V7CN80_PHAVU, V7CQK9_PHAVU, V7CU16_PHAVU, V7CXP7_PHAVU, V7D1Z3_PHAVU -> Mixed, incl. Transcription factor AIG1-like, and Nuclear Receptor transcription pathway
V7AH01_PHAVU, V7AMX1_PHAVU, V7ARC6_PHAVU, V7AWE9_PHAVU, V7B6R4_PHAVU, V7BBB1_PHAVU, V7BE25_PHAVU, V7BHV7_PHAVU, V7BP43_PHAVU, V7BRT5_PHAVU, V7BX05_PHAVU, V7C830_PHAVU, V7CEE5_PHAVU, V7CEW7_PHAVU, V7CQK9_PHAVU, V7CU16_PHAVU, V7CXP7_PHAVU, V7D1Z3_PHAVU -> Mixed, incl. Nuclear Receptor transcription pathway, and Transcription factor AIG1-like
V7AH01_PHAVU, V7BBB1_PHAVU, V7BRT5_PHAVU, V7C830_PHAVU, V7CEE5_PHAVU, V7CEW7_PHAVU -> Nuclear Receptor transcription pathway, and Transcription factor AIG1-like
V7AS03_PHAVU, V7BVP3_PHAVU, V7BXT2_PHAVU, V7CQS4_PHAVU, V7CXG5_PHAVU -> Ribosomal protein L12/P1/P2 family
V7AMX1_PHAVU, V7AWE9_PHAVU, V7BHV7_PHAVU, V7BP43_PHAVU, V7BX05_PHAVU, V7CU16_PHAVU, V7CXP7_PHAVU, V7D1Z3_PHAVU -> Mixed, incl. Zinc finger, TAZ-type, and Protein-arginine omega-N asymmetric methyltransferase activity
V7AK91_PHAVU, V7AW83_PHAVU, V7BHV5_PHAVU, V7BWQ0_PHAVU, V7CN80_PHAVU -> Transcription factor AIG1-like, and F-box protein At5g50450/At1g67340-like
